# Porphyrin metabolism - Sinimarinibacterium sp. NLF-5-8
KEGG pathway sini00860
Organism: Sinimarinibacterium sp. NLF-5-8 (Prokaryotes > Bacteria > other Gammaproteobacteria > Sinimarinibacterium)
Derived from the reference map by orthology, which does not show that the pathway is active here.
Class: Metabolism > Metabolism of cofactors and vitamins

[Heme biosynthesis, plants and bacteria, glutamate => heme (module M00121, complete in this genome)]
1) L-Glutamate => L-Glutamyl-tRNA(Glu). tRNA(Glu) + L-Glutamate + ATP <=> L-Glutamyl-tRNA(Glu) + Diphosphate + AMP (R05578, EC 6.1.1.17). Catalysed by glutamyl-tRNA synthetase: gltX (GT972_01480).
2) L-Glutamyl-tRNA(Glu) => (S)-4-Amino-5-oxopentanoate. L-Glutamyl-tRNA(Glu) + NADPH + H+ <=> (S)-4-Amino-5-oxopentanoate + tRNA(Glu) + NADP+ (R04109, EC 1.2.1.70). Catalysed by glutamyl-tRNA reductase: GT972_08535.
3) (S)-4-Amino-5-oxopentanoate => 5-Aminolevulinate. 5-Aminolevulinate <=> (S)-4-Amino-5-oxopentanoate (R02272, EC 5.4.3.8). Catalysed by glutamate-1-semialdehyde 2,1-aminomutase: hemL (GT972_00745).
4) 5-Aminolevulinate => Porphobilinogen. 2 5-Aminolevulinate <=> Porphobilinogen + 2 H2O (R00036, EC 4.2.1.24). Catalysed by porphobilinogen synthase: hemB (GT972_10280).
5) Porphobilinogen => Hydroxymethylbilane. 4 Porphobilinogen + H2O <=> Hydroxymethylbilane + 4 Ammonia (R00084, EC 2.5.1.61). Catalysed by hydroxymethylbilane synthase: hemC (GT972_09550).
6) Hydroxymethylbilane => Uroporphyrinogen III. Hydroxymethylbilane <=> Uroporphyrinogen III + H2O (R03165, EC 4.2.1.75). Catalysed by uroporphyrinogen-III synthase: GT972_09545.
7) Uroporphyrinogen III => Coproporphyrinogen III. Uroporphyrinogen III <=> Coproporphyrinogen III + 4 CO2 (R03197, EC 4.1.1.37). Catalysed by uroporphyrinogen decarboxylase: hemE (GT972_11070).
8) Coproporphyrinogen III => Protoporphyrinogen IX. Coproporphyrinogen III + Oxygen <=> Protoporphyrinogen IX + 2 CO2 + 2 H2O (R03220, EC 1.3.3.3). Catalysed by coproporphyrinogen III oxidase: hemF (GT972_11205).
9) Protoporphyrinogen IX => Protoporphyrin. Protoporphyrinogen IX + 3 Acceptor <=> Protoporphyrin + 3 Reduced acceptor (R12605, EC 1.3.99.-). Catalysed by protoporphyrinogen IX oxidase: hemJ (GT972_13370).
10) Protoporphyrin => Heme. Protoporphyrin + Fe2+ <=> Heme + 2 H+ (R00310, EC 4.98.1.1). Catalysed by protoporphyrin/coproporphyrin ferrochelatase: GT972_08000.

[Siroheme biosynthesis, glutamyl-tRNA => siroheme (module M00846, complete in this genome)]
1) L-Glutamyl-tRNA(Glu) => (S)-4-Amino-5-oxopentanoate. Reaction R04109 (GT972_08535), as in step 2 of module M00121.
2) (S)-4-Amino-5-oxopentanoate => 5-Aminolevulinate. Reaction R02272 (hemL), as in step 3 of module M00121.
3) 5-Aminolevulinate => Porphobilinogen. Reaction R00036 (hemB), as in step 4 of module M00121.
4) Porphobilinogen => Hydroxymethylbilane. Reaction R00084 (hemC), as in step 5 of module M00121.
5) Hydroxymethylbilane => Uroporphyrinogen III. Reaction R03165 (GT972_09545), as in step 6 of module M00121.
6) Uroporphyrinogen III => Precorrin 2. 2 S-Adenosyl-L-methionine + Uroporphyrinogen III <=> 2 S-Adenosyl-L-homocysteine + Precorrin 2 (R03194, EC 2.1.1.107). Catalysed by uroporphyrin-III C-methyltransferase / precorrin-2 dehydrogenase / sirohydrochlorin ferrochelatase: cobA (GT972_06580); uroporphyrin-III C-methyltransferase: GT972_09540.
7) Precorrin 2 => Sirohydrochlorin. Precorrin 2 + NAD+ <=> Sirohydrochlorin + NADH + H+ (R03947, EC 1.3.1.76). Catalysed by uroporphyrin-III C-methyltransferase / precorrin-2 dehydrogenase / sirohydrochlorin ferrochelatase: cobA.
8) Sirohydrochlorin => Siroheme. Siroheme + 2 H+ <=> Fe2+ + Sirohydrochlorin (R02864, EC 4.99.1.4). Catalysed by uroporphyrin-III C-methyltransferase / precorrin-2 dehydrogenase / sirohydrochlorin ferrochelatase: cobA.

[Further reactions]
  Cob(II)yrinate a,c diamide => Adenosyl cobyrinate a,c diamide. 2 ATP + 2 Cob(II)yrinate a,c diamide + [Reduced NADPH---hemoprotein reductase] <=> 2 Triphosphate + 2 Adenosyl cobyrinate a,c diamide + [Oxidized NADPH---hemoprotein reductase] (R12184, EC 2.5.1.17). Catalysed by cob(I)alamin adenosyltransferase: GT972_13330.
  Adenosyl cobyrinate hexaamide => Adenosyl cobinamide. ATP + Adenosyl cobyrinate hexaamide + (R)-1-Aminopropan-2-ol <=> ADP + Orthophosphate + Adenosyl cobinamide (R07302, EC 6.3.1.10). Catalysed by adenosylcobinamide-phosphate synthase: ampE (GT972_10300).
  Adenosyl cobyrinate hexaamide => Adenosyl cobinamide phosphate. Adenosyl cobyrinate hexaamide + D-1-Aminopropan-2-ol O-phosphate + ATP <=> Adenosyl cobinamide phosphate + ADP + Orthophosphate (R06529, EC 6.3.1.10). Catalysed by adenosylcobinamide-phosphate synthase: ampE.
  Coproporphyrin III => Fe-coproporphyrin III. Fe-coproporphyrin III + 2 H+ <=> Coproporphyrin III + Fe2+ (R11329, EC 4.99.1.9). Catalysed by protoporphyrin/coproporphyrin ferrochelatase: GT972_08000.
  Cob(I)yrinate a,c diamide => Adenosyl cobyrinate a,c diamide. Cob(I)yrinate a,c diamide + ATP <=> Adenosyl cobyrinate a,c diamide + Triphosphate (R05220, EC 2.5.1.17). Catalysed by cob(I)alamin adenosyltransferase: GT972_13330.
  Uroporphyrinogen I => Coproporphyrinogen I. Uroporphyrinogen I <=> Coproporphyrinogen I + 4 CO2 (R04972, EC 4.1.1.37). Catalysed by uroporphyrinogen decarboxylase: hemE.
  Fe2+ => Fe3+. Oxygen + 4 Fe2+ + 4 H+ <=> 4 Fe3+ + 2 H2O (R00078, EC 1.16.3.1). Catalysed by bacterioferritin: GT972_03835, bfr (GT972_13360).
  Heme => Heme O. Heme + H2O + trans,trans-Farnesyl diphosphate <=> Heme O + Diphosphate (R07411, EC 2.5.1.141). Catalysed by heme o synthase: GT972_09840.
  Heme O => Heme A. Heme O + H2O + 2 Acceptor <=> Heme A + 2 Reduced acceptor (R07412, EC 1.17.99.9). Catalysed by heme a synthase: GT972_09845.
  Cob(I)alamin => Cobamide coenzyme. ATP + Cob(I)alamin <=> Triphosphate + Cobamide coenzyme (R01492, EC 2.5.1.17). Catalysed by cob(I)alamin adenosyltransferase: GT972_13330.
  Cobinamide => Adenosyl cobinamide. ATP + Cobinamide <=> Triphosphate + Adenosyl cobinamide (R07268, EC 2.5.1.17). Catalysed by cob(I)alamin adenosyltransferase: GT972_13330.

[Modules complete in this genome]
  Heme biosynthesis, plants and bacteria, glutamate => heme (M00121)
  Siroheme biosynthesis, glutamyl-tRNA => siroheme (M00846)
